MapMan bin: RNA processing > RNA 5'-end capping > CBP80-CBP20 mRNA Cap-Binding complex (CBC) > component CBP20
Species: Allium sativum
Database: MapMan bin assignment (PLAZA 5.0)
Identifier: 16.1.3.2
Parent bin: RNA processing > RNA 5'-end capping > CBP80-CBP20 mRNA Cap-Binding complex (CBC)

Genes assigned to this bin (2):
- Asa2G01711
- Asa4G06124
